# Tryptophan metabolism - Prochlorococcus marinus MIT 9303
KEGG pathway pmf00380
Organism: Prochlorococcus marinus MIT 9303 (Prokaryotes > Bacteria > Cyanobacteriota > Prochlorococcus)
Genes are placed on KEGG's reference pathway by orthology. The organism may not use every step.
Class: Metabolism > Amino acid metabolism

[Reactions]
* Indole-3-acetaldehyde => Indole-3-acetate. Indole-3-acetaldehyde + NAD+ + H2O <=> Indole-3-acetate + NADH + H+ (R02678, EC 1.2.1.3). Catalysed by aldehyde dehydrogenase (NAD+): P9303_21711.
* (Indol-3-yl)acetamide => Indole-3-acetate. (Indol-3-yl)acetamide + H2O <=> Indole-3-acetate + Ammonia (R03096, EC 3.5.1.4). Catalysed by amidase: P9303_06951.
* 3-Hydroxykynurenamine => 4,8-Dihydroxyquinoline. 3-Hydroxykynurenamine + Oxygen <=> 4,8-Dihydroxyquinoline + Ammonia + Hydrogen peroxide (R04907, EC 1.4.3.4). Catalysed by monoamine oxidase: P9303_11801.
* 2-Oxoadipate => Glutaryl-CoA. 2-Oxoadipate + CoA + NAD+ <=> Glutaryl-CoA + CO2 + NADH + H+ (R01933, EC 1.2.1.-). Catalysed by dihydrolipoyl dehydrogenase: lpd (P9303_19781).
* 5-Hydroxykynurenamine => 4,6-Dihydroxyquinoline. 5-Hydroxykynurenamine + H2O + Oxygen <=> 4,6-Dihydroxyquinoline + Ammonia + Hydrogen peroxide + H2O (R04908, EC 1.4.3.4). Catalysed by monoamine oxidase: P9303_11801.
* Serotonin => 5-Hydroxyindoleacetaldehyde. Serotonin + H2O + Oxygen <=> 5-Hydroxyindoleacetaldehyde + Ammonia + Hydrogen peroxide (R02908, EC 1.4.3.4). Catalysed by monoamine oxidase: P9303_11801.
* 5-Hydroxyindoleacetaldehyde => 5-Hydroxyindoleacetate. 5-Hydroxyindoleacetaldehyde + NAD+ + H2O <=> 5-Hydroxyindoleacetate + H+ + NADH (R04903, EC 1.2.1.3). Catalysed by aldehyde dehydrogenase (NAD+): P9303_21711.
* Tryptamine => Indole-3-acetaldehyde. Tryptamine + H2O + Oxygen <=> Indole-3-acetaldehyde + Ammonia + Hydrogen peroxide (R02173, EC 1.4.3.4). Catalysed by monoamine oxidase: P9303_11801.
